# Glycerophospholipid metabolism - Nosocomiicoccus ampullae
KEGG pathway namp00564
Organism: Nosocomiicoccus ampullae (Prokaryotes > Bacteria > Bacilli > Nosocomiicoccus)
Genes are placed on KEGG's reference pathway by orthology. The organism may not use every step.
Class: Metabolism > Lipid metabolism

## Reactions
- Phosphatidate => CDP-diacylglycerol. CTP + Phosphatidate <=> Diphosphate + CDP-diacylglycerol (R01799, EC 2.7.7.41). Catalysed by phosphatidate cytidylyltransferase: KPF49_02970.
- 1,2-Diacyl-sn-glycerol => Phosphatidate. ATP + 1,2-Diacyl-sn-glycerol <=> ADP + Phosphatidate (R02240, EC 2.7.1.107). Catalysed by diacylglycerol kinase (ATP): KPF49_06050.
- sn-Glycero-3-phosphocholine => sn-Glycerol 3-phosphate + Choline. sn-Glycero-3-phosphocholine + H2O <=> Choline + sn-Glycerol 3-phosphate (R01030, EC 3.1.4.46). Catalysed by glycerophosphoryl diester phosphodiesterase: KPF49_02385.
- sn-Glycerol 3-phosphate <=> Glycerone phosphate. sn-Glycerol 3-phosphate + NAD+ <=> Glycerone phosphate + NADH + H+ (R00842, EC 1.1.1.94). Catalysed by glycerol-3-phosphate dehydrogenase (NAD(P)+): KPF49_04155.
- 1-Acyl-sn-glycerol 3-phosphate => Phosphatidate. Phosphatidate + CoA <=> 1-Acyl-sn-glycerol 3-phosphate + Acyl-CoA (R02241, EC 2.3.1.51). Catalysed by 1-acyl-sn-glycerol-3-phosphate acyltransferase: KPF49_04140.
- sn-Glycerol 1-phosphate => Heptaprenylglyceryl phosphate. sn-Glycerol 1-phosphate + all-trans-Heptaprenyl diphosphate <=> Heptaprenylglyceryl phosphate + Diphosphate (R12699, EC 2.5.1.-). Catalysed by heptaprenylglyceryl phosphate synthase: KPF49_06095.
- Heptaprenylglycerol => Diacetylheptaprenylglycerol. Heptaprenylglycerol + 2 Acetyl-CoA <=> Diacetylheptaprenylglycerol + 2 CoA (R12701, EC 2.3.1.-). Catalysed by heptaprenylglycerol acetyltransferase: KPF49_01370.
- sn-Glycerol 3-phosphate <=> Glycerone phosphate. sn-Glycerol 3-phosphate + NADP+ <=> Glycerone phosphate + NADPH + H+ (R00844, EC 1.1.1.94). Catalysed by glycerol-3-phosphate dehydrogenase (NAD(P)+): KPF49_04155.
- sn-Glycerol 3-phosphate => CDP-glycerol. CTP + sn-Glycerol 3-phosphate <=> Diphosphate + CDP-glycerol (R00856, EC 2.7.7.39). Catalysed by glycerol-3-phosphate cytidylyltransferase: tagD (KPF49_02130).
- sn-Glycerol 3-phosphate => 1-Acyl-sn-glycerol 3-phosphate. Acyl phosphate + sn-Glycerol 3-phosphate <=> 1-Acyl-sn-glycerol 3-phosphate + Orthophosphate (R12241, EC 2.3.1.275). Catalysed by acyl phosphate:glycerol-3-phosphate acyltransferase: plsY (KPF49_04590).
- sn-Glycero-3-phosphoethanolamine => Ethanolamine + sn-Glycerol 3-phosphate. sn-Glycero-3-phosphoethanolamine + H2O <=> Ethanolamine + sn-Glycerol 3-phosphate (R01470, EC 3.1.4.46). Catalysed by glycerophosphoryl diester phosphodiesterase: KPF49_02385.
- CDP-diacylglycerol => Phosphatidylglycerophosphate. CDP-diacylglycerol + sn-Glycerol 3-phosphate <=> CMP + Phosphatidylglycerophosphate (R01801, EC 2.7.8.5). Catalysed by CDP-diacylglycerol---glycerol-3-phosphate 3-phosphatidyltransferase: pgsA (KPF49_03080).
- Phosphatidylglycerol => Cardiolipin. 2 Phosphatidylglycerol <=> Cardiolipin + Glycerol (R07390, EC 2.7.8.-). Catalysed by cardiolipin synthase A/B: cls (KPF49_06545).
